Prephenate biosynthesis in Clostridium bornimense

Class: Metabolic intermediate biosynthesis. Proteins placed by automatic annotation (unreviewed entries).

Sub-pathway: prephenate from chorismate
Step 1 of 1: chorismate mutase (EC 5.4.99.5); prephenate dehydratase (EC 4.2.1.51). Genes: CM240_0070 (W6RUD5)
  chorismate = prephenate [RHEA:13897]
  prephenate + H(+) = 3-phenylpyruvate + CO2 + H2O [RHEA:21648]
